# Steroid degradation - Aeromonas salmonicida subsp. salmonicida A449
KEGG pathway asa00984
Organism: Aeromonas salmonicida subsp. salmonicida A449 (Prokaryotes > Bacteria > other Gammaproteobacteria > Aeromonas)
Projected from a reference pathway through KEGG orthologs, so not all of it need apply to this organism.
Class: Metabolism > Xenobiotics biodegradation and metabolism

Reactions:
- 3-[(3aS,4S,5R,7aS)-5-Hydroxy-7a-methyl-1-oxooctahydro-1H-inden-4-yl]-3-oxopropanoyl-CoA => Acetyl-CoA + (3aS,4S,5R,7aS)-5-Hydroxy-7a-methyl-1-oxooctahydro-1H-indene-4-carboxyl-CoA. 3-[(3aS,4S,5R,7aS)-5-Hydroxy-7a-methyl-1-oxooctahydro-1H-inden-4-yl]-3-oxopropanoyl-CoA + CoA <=> (3aS,4S,5R,7aS)-5-Hydroxy-7a-methyl-1-oxooctahydro-1H-indene-4-carboxyl-CoA + Acetyl-CoA (R13479, EC 2.3.1.16). Catalysed by acetyl-CoA acyltransferase: fadI (ASA_2146), fadA (ASA_4251).
- 9-Carboxy-6-methyl-3,7-dioxononanoyl-CoA => Acetyl-CoA + 7-Carboxy-4-methyl-5-oxoheptanoyl-CoA. 9-Carboxy-6-methyl-3,7-dioxononanoyl-CoA + CoA <=> 7-Carboxy-4-methyl-5-oxoheptanoyl-CoA + Acetyl-CoA (R13483, EC 2.3.1.16). Catalysed by acetyl-CoA acyltransferase: fadI, fadA.
- 3,24-Dioxocholest-4-en-26-oyl-CoA => Propanoyl-CoA + 3-Oxochol-4-en-24-oyl-CoA. 3,24-Dioxocholest-4-en-26-oyl-CoA + CoA <=> 3-Oxochol-4-en-24-oyl-CoA + Propanoyl-CoA (R13467, EC 2.3.1.16). Catalysed by acetyl-CoA acyltransferase: fadI, fadA.
- 3,22-Dioxochol-4-en-24-oyl-CoA => Acetyl-CoA + 3-Oxopregnene-20-carboxyl-CoA. 3,22-Dioxochol-4-en-24-oyl-CoA + CoA <=> 3-Oxopregnene-20-carboxyl-CoA + Acetyl-CoA (R13471, EC 2.3.1.16). Catalysed by acetyl-CoA acyltransferase: fadI, fadA.
